Gut microbiome atlas model msp_0314, a genome-scale metabolic model of unclassified Christensenellaceae-Catabacteriaceae (metagenomic species pangenome msp_0314): subsystems with one or two reactions
The model file names no subsystems; reactions are grouped by the subsystem or pathway that their identifiers have in BiGG, VMH, KEGG or MetaCyc, so a group may be only a fragment of its pathway.

(aminomethyl)phosphonate degradation
- H2O + PPi -> 2 Phosphate + 2 H+ in the cytosol. Pyrophosphate phosphohydrolase (EC 3.6.1.1), no gene assigned.

pyruvate fermentation to acetate and lactate I
- NAD + CoA + Pyruvate -> NADH + CO2 + Acetyl-CoA in the cytosol. pyruvate:NAD+ 2-oxidoreductase (CoA-acetylating) (EC 1.2.4.1, 1.8.1.4, 2.3.1.12, 1.2.1.51), no gene assigned.

superoxide radicals degradation
- 2 O2- -> O2 + H2O2 in the cytosol. Superoxide:superoxide oxidoreductase (EC 1.15.1.1), no gene assigned.

glucose and glucose-1-phosphate degradation
- H2O + Glucose-1-phosphate -> Phosphate + D-Glucose + H+ in the cytosol. D-Glucose-1-phosphate phosphohydrolase (EC 3.1.3.10), no gene assigned.

D-Alanine metabolism
- L-Alanine <-> D-Alanine in the cytosol. L-Alanine racemase (EC 5.1.1.1), no gene assigned.
- ATP + 2 D-Alanine -> ADP + Phosphate + H+ + Ala-Ala in the cytosol. D-AlanineD-Alanine ligase (ADP-forming) (EC 6.3.2.4), no gene assigned.

Synthesis and degradation of ketone bodies
- HMG-CoA <-> Acetyl-CoA + Acetoacetate in the cytosol. (S)-3-Hydroxy-3-methylglutaryl-CoA acetoacetate-lyase (EC 4.1.3.4), no gene assigned.
- Succinyl-CoA + Acetoacetate <-> Succinate + Acetoacetyl-CoA in the cytosol. Succinyl-CoA:3-oxo-acid CoA-transferase (EC 2.8.3.5), no gene assigned.

superpathway of chorismate metabolism
- H2O + GTP -> Formate + H+ + 7,8-Dihydroneopterin 3'-triphosphate in the cytosol. GTP 7,8-8,9-dihydrolase (EC 3.5.4.16), no gene assigned.

Sulfur metabolism
- H2O + 3-phosphoadenylylsulfate -> Phosphate + H+ + APS in the cytosol. 3'-Phospho-5'-adenylyl sulfate 3'(2')-phosphohydrolase (EC 3.1.3.7), no gene assigned.
- H2O + O2 + Sulfite -> H2O2 + Sulfate + H+ in the cytosol. Sulfite:oxygen oxidoreductase (EC 1.8.3.1), no gene assigned.

S-methyl-5-thio-alpha-D-ribose 1-phosphate degradation II
- MTTL + O-Acetyl-L-homoserine -> Acetate + L-Methionine + H+ in the cytosol. O-Acetyl-L-homoserine acetate-lyase (adding methanethiol) (EC 2.5.1.49, 4.2.99.10), no gene assigned.

Dioxin degradation
- NADH + O2 + 2 H+ + SALC -> H2O + NAD + CO2 + Catechol in the cytosol. salicylate,NADH:oxygen oxidoreductase (1-hydroxylating, (EC 1.14.13.1), no gene assigned.

trehalose biosynthesis I
- UDP-glucose + D-glucose-6-phosphate <-> UDP + Trehalose 6-phosphate in the cytosol. UDPglucose:D-glucose-6-phosphate 1-alpha-D-glucosyltransferase (EC 2.4.1.15), no gene assigned.

sorbitol biosynthesis II
- D-Glucose + D-Fructose -> Gluconolactone + Sorbitol in the cytosol. D-Glucose:D-fructose oxidoreductase (EC 1.1.99.28), no gene assigned.

beta-alanine biosynthesis II
- ATP + CoA + H+ + Propionate -> PPi + AMP + Propionyl-CoA in the cytosol. Propanoate:CoA ligase (AMP-forming) (EC 6.2.1.17, 6.2.1.1), no gene assigned.

glycerol degradation V
- Phosphoenolpyruvate + Glycerone -> Pyruvate + Glycerone-phosphate in the cytosol. Phosphoenolpyruvate:glycerone phosphotransferase (EC 2.7.1.121), no gene assigned.

choline-O-sulfate degradation
- H2O + Choline sulfate -> Sulfate + H+ + Choline in the cytosol. Choline sulfate sulfohydrolase (EC 3.1.6.6), no gene assigned.

Carbon fixation in photosynthetic organisms
- D-fructose-6-phosphate + Glyceraldehyde3-phosphate <-> D-Xylulose5-phosphate + D-Erythrose4-phosphate in the cytosol. D-Fructose 6-phosphate:D-glyceraldehyde-3-phosphate glycolaldehyde (EC 2.2.1.1), no gene assigned.
- Sedoheptulose 1,7-bisphosphate <-> Glycerone-phosphate + D-Erythrose4-phosphate in the cytosol. Sedoheptulose 1,7-bisphosphate D-glyceraldehyde-3-phosphate-lyase (EC 4.1.2.13), no gene assigned.

Biotin metabolism
- PPi + Biotinyl-5-AMP -> ATP + H+ + BIOT in the cytosol. Biotin:CoA ligase (AMP-forming) (EC 6.2.1.11, 6.3.4.9, 6.3.4.10, 6.3.4.11, 6.3.4.15), no gene assigned.
- Biotinyl-5-AMP + Apo-[carboxylase] -> AMP + Holo-[carboxylase] in the cytosol. Biotinyl-5'-AMP:apo-[carboxylase] ligase (AMP-forming) (EC 6.3.4.9, 6.3.4.10, 6.3.4.11, 6.3.4.15), no gene assigned.

succinoglycan biosynthesis
- UDP-galactose + Undecaprenylphosphate <-> UMP + alpha-D-Galactosyl-diphosphoundecaprenol in the cytosol. UDP galactose:undecaprenyl-phosphate galactose phosphotransferase (EC 2.7.8.6), no gene assigned.

4-hydroxyphenylacetate degradation
- 4-Hydroxy-2-ketopimelate <-> Pyruvate + 4-Oxobutanoate in the cytosol. 4-hydroxy-2-oxo-heptandioate succinate semialdehyde-lyase (EC 4.1.2.-), no gene assigned.

sedoheptulose bisphosphate bypass
- ATP + Sedoheptulose7-phosphate -> ADP + Sedoheptulose 1,7-bisphosphate in the cytosol. ATP:Sedoheptulose 7-phosphate 1-phosphotransferase (EC 2.7.1.11), no gene assigned.

L-lysine biosynthesis I
- Pyruvate + L-Aspartate4-semialdehyde -> 2 H2O + H+ + Dihydrodipicolinate in the cytosol. L-Aspartate-4-semialdehyde hydro-lyase (adding pyruvate and (EC 4.2.1.52), no gene assigned.

Cyanoamino acid metabolism
- H2O + (R)-Amygdalin -> D-Glucose + (R)-Prunasin in the cytosol. amygdalin beta-glucosidase (EC 3.2.1.117), no gene assigned.
- H2O + (R)-Prunasin -> D-Glucose + Mandelonitrile in the cytosol. (R)-Prunasin beta-D-glucohydrolase (EC 3.2.1.118), no gene assigned.

Polyketide sugar unit biosynthesis
- 2-Oxoglutarate + dTDP-4-amino-4,6-dideoxy-D-glucose -> L-Glutamate + dTDP-4-oxo-6-deoxy-D-glucose in the cytosol. dTDP-4-amino-4,6-dideoxy-D-glucose:2-oxoglutarate aminotransferase (EC 2.6.1.33), no gene assigned.
- 2-Oxoglutarate + dTDP-3-amino-3,4,6-trideoxy-D-glucose -> L-Glutamate + dTDP-3-oxo-4,6-dideoxy-D-glucose in the cytosol. rxn04288 (EC 2.6.1.-), no gene assigned.

superpathway of seleno-compound metabolism
- O-Acetyl-L-serine + Selenide <-> Acetate + H+ + Selenocysteine in the cytosol. O3-Acetyl-L-serine acetate-lyase (adding hydrogen sulfide) (EC 2.5.1.47), no gene assigned.

Caprolactam degradation
- H2O + 2-Oxepanone -> H+ + 6-Hydroxyhexanoate in the cytosol. epsilon-Caprolactone lactonohydrolase (EC 3.1.1.17), no gene assigned.

oleate beta-oxidation (isomerase-dependent, yeast)
- (3Z)-Dodecenoyl-CoA <-> (2E)-Dodecenoyl-CoA in the cytosol. 3-cis-Dodecenoyl-CoA delta3-cis-delta2-trans-isomerase (EC 5.3.3.8), no gene assigned.

D-Arginine and D-ornithine metabolism
- H2O + NADP + 2,4-Diaminopentanoate <-> NADPH + NH3 + H+ + 2-Amino-4-oxopentanoate in the cytosol. D-threo-2,4-diaminopentanoate:NADP+ oxidoreductase(phosphorylating) (EC 1.2.1.12, 1.4.1.12), no gene assigned.

enterobacterial common antigen biosynthesis
- 2-Oxoglutarate + dTDP-4-amino-4,6-dideoxy-D-galactose -> L-Glutamate + dTDP-4-oxo-6-deoxy-D-glucose in the cytosol. dTDP-4-amino-4,6-dideoxy-D-galactose:2-oxoglutarate aminotransferase (EC 2.6.1.59, 2.6.1.33), no gene assigned.

lactose degradation II
- H2O + 3-Ketolactose -> beta-D-Glucose + 3-Keto-beta-D-galactose in the cytosol. 3-Ketolactose galactohydrolase (EC 3.2.1.23), no gene assigned.

Phenylpropanoid biosynthesis
- H2O + beta-D-Glucosyl-2-coumarinate -> D-Glucose + 2-Coumarinate in the cytosol. beta-D-Glucosyl-2-coumarinate glucohydrolase (EC 3.2.1.21), no gene assigned.

Polycyclic aromatic hydrocarbon degradation
- NAD + Phthalate-4,5-cis-dihydrodiol -> NADH + H+ + 4,5-Dihydroxyphthalate in the cytosol. cis-4,5-dihydroxycyclohexa-1(6),2-diene-1,2-dicarboxylate:NAD+ (EC 1.3.1.64), no gene assigned.
- NADH + O2 + 2 H+ + 1-Hydroxy-2-naphthoate -> H2O + NAD + CO2 + 1,2-Naphthalenediol in the cytosol. rxn03906 (EC 1.14.13.1), no gene assigned.

Chlorocyclohexane and chlorobenzene degradation
- H2O + Chloroacetic acid <-> H+ + Cl- + Glycolate in the cytosol. Chloroacetic acid halidohydrolase (EC 3.8.1.2, 3.8.1.3), no gene assigned.

Styrene degradation
- H2O + 2-Hydroxy-6-oxoocta-2,4,7-trienoate -> H+ + Acrylate + Oxopent-4-enoate in the cytosol. 2-Hydroxy-6-oxoocta-2,4,7-trienoate formylhydrolase (EC 3.7.1.9), no gene assigned.
- Acetyl-CoA + Acrylate <-> Acetate + Acrylyl-CoA in the cytosol. rxn03799 (EC 2.8.3.12), no gene assigned.

Ethylbenzene degradation
- H2O + 2-Hydroxy-6-oxo-octa-2,4-dienoate -> H+ + Propionate + Oxopent-4-enoate in the cytosol. 2-Hydroxy-6-oxo-octa-2,4-dienoate acylhydrolase (EC 3.7.1.-), no gene assigned.

unsaturated, even numbered fatty acid beta-oxidation
- H2O + Crotonyl-CoA <-> 3-Hydroxybutanoyl-CoA in the cytosol. rxn03874 (EC 4.2.1.17), no gene assigned.

Lipopolysaccharide biosynthesis
- Sedoheptulose7-phosphate <-> D-Glycero-D-manno-heptose7-phosphate in the cytosol. sedoheptulose 7-phosphate isomerase (EC 5.-.-.-), no gene assigned.
- UDP-N-acetylglucosamine + HMA -> UDP-3-O-(beta-hydroxymyristoyl)-N-acetylglucosamine + ACP in the cytosol. (R)-3-Hydroxytetradecanoly-[acyl-carrier-protein]:UDP-N-acetyl- (EC 2.3.1.129), no gene assigned.

Butirosin and neomycin biosynthesis
- NADH + FMN + H+ -> NAD + FMNH2 in the cytosol. FMNH2:NAD+ oxidoreductase (EC 1.5.1.29), no gene assigned.
- NADPH + FMN + H+ -> NADP + FMNH2 in the cytosol. FMNH2:NADP+ oxidoreductase (EC 1.5.1.29), no gene assigned.

Xylene degradation
- H2O + 2-Hydroxy-5-methyl-cis,cis-muconic semialdehyde -> Formate + H+ + 2-Hydroxy-cis-hex-2,4-dienoate in the cytosol. 2-Hydroxy-5-methyl-cis,cis-muconic-semialdehyde formylhydrolase (EC 3.7.1.9), no gene assigned.

Isoflavonoid biosynthesis
- NADPH + H+ + 2'-Hydroformononetin <-> NADP + Vestitone in the cytosol. vestitone:NADP+ oxidoreductase (EC 1.3.1.45), no gene assigned.

Biosynthesis of ansamycins
- ribose-5-phosphate + Aminofructose 6-phosphate -> Sedoheptulose7-phosphate + Iminoerythrose 4-phosphate in the cytosol. sedoheptulose-7-phosphate:D-glyceraldehyde-3-phosphate (EC 2.2.1.1), no gene assigned.
- NADH + H+ + UDP-3-ketoglucose -> NAD + UDP-glucose in the cytosol. rxn04447, no gene assigned.

Biosynthesis of vancomycin group antibiotics
- H+ + Pyridoxamine phosphate + dTDP 1-ester with (6R)-5,6-dihydro-4-hydroxy-6-methyl-5-oxo-2H-pyran <-> Pyridoxal phosphate + dTDP-3-amino-2,3,6-trideoxy-D-threo-hexopyranos-4-ulose in the cytosol. rxn04480, no gene assigned.

glycine betaine biosynthesis IV (from glycine)
- S-Adenosyl-L-methionine + Sarcosine -> S-Adenosyl-homocysteine + H+ + Dimethylglycine in the cytosol. S-adenosyl-L-methionine:sarcosine N-methyltransferase (EC 2.1.1.156, 2.1.1.157), no gene assigned.

kojibiose degradation
- Phosphate + H+ + 2-alpha-D-Glucosyl-D-glucose <-> D-Glucose + beta-D-Glucose 1-phosphate in the cytosol. 2-alpha-D-glucosyl-D-glucose:phosphate beta-D-glucosyltransferase (EC 2.4.1.230), no gene assigned.

long-chain fatty acid activation
- ATP + CoA + H+ + Myristic acid -> PPi + AMP + Myristoyl-CoA in the cytosol. fatty-acid--CoA ligase (tetradecanoate) (EC 6.2.1.3), no gene assigned.

N-Glycan biosynthesis
- GDP-mannose + Dolichyl phosphate <-> GDP + Dolichyl phosphate D-mannose in the cytosol. GDPmannose:dolichyl-phosphate O-beta-D-mannosyltransferase (EC 2.4.1.83), no gene assigned.

Glycosphingolipid biosynthesis - ganglio series
- H2O + GM2 -> N-Acetyl-D-chondrosamine + GM3 in the cytosol. N-Acetyl-D-galactosaminyl-(N-acetylneuraminyl)-D-galactosyl-D- (EC 3.2.1.52), no gene assigned.

Penicillin and cephalosporin biosynthesis
- H2O + Penam -> H+ + Penicilloic acid in the cytosol. Penicillin hydrolase (EC 3.5.2.6), no gene assigned.

UREA CYCLE
- 2 ATP + NH3 + H2CO3 -> 2 ADP + Phosphate + H+ + Carbamoylphosphate in the cytosol. rxn07456 (EC 6.3.5.5), no gene assigned.

vancomycin resistance I
- H2O + Ala-Ala <-> 2 D-Alanine in the cytosol. D-Ala-D-Ala dipeptidase (EC 3.4.13.22, 3.4.17.14), no gene assigned.

Lipoic acid metabolism
- ATP + H+ + Lipoate <-> PPi + Lipoyl-AMP in the cytosol. ATP:lipoate adenylyltransferase (EC 2.7.7.63), no gene assigned.
- Lipoyl-AMP + Apoprotein -> AMP + H+ + Protein N6-(lipoyl)lysine in the cytosol. rxn07585 (EC 2.7.7.63), no gene assigned.

Geraniol degradation
- H2O + (2E)-5-Methylhexa-2,4-dienoyl-CoA -> 3-Hydroxy-5-methylhex-4-enoyl-CoA in the cytosol. 3-hydroxy-5-methylhex-4-enoyl-CoA hydro-lyase (EC 4.2.1.17), no gene assigned.

heptadecane biosynthesis
- ATP + H+ + ocdca + ACP <-> PPi + AMP + Octadecanoyl-ACP in the cytosol. acyl-[acyl-carrier-protein] synthetase  (n-C18:0) (EC 6.2.1.20), no gene assigned.

9-decynoate biosynthesis
- ATP + H+ + Decanoate + ACP <-> PPi + AMP + Decanoyl-ACP in the cytosol. acyl-[acyl-carrier-protein] synthetase  (n-C10:0) (EC 6.2.1.20), no gene assigned.

superpathway of cytosolic glycolysis (plants), pyruvate dehydrogenase and TCA cycle
- NAD + CoA + 2-Oxoglutarate -> NADH + CO2 + Succinyl-CoA in the cytosol. 2-Oxogluterate dehydrogenase (EC 1.2.4.2, 1.8.1.4, 2.3.1.61), no gene assigned.

superpathway of fatty acid biosynthesis II (plant)
- H2O + Palmitoyl-ACP -> H+ + Palmitate + ACP in the cytosol. fatty-acyl-ACP hydrolase (EC 3.1.2.14), no gene assigned.

spermine and spermidine degradation I
- Acetyl-CoA + Spermidine -> CoA + H+ + N1-Acetylspermidine in the cytosol. Spermidine acetyltransferase (EC 2.3.1.57), no gene assigned.

superpathway of phospholipid biosynthesis I (bacteria)
- Glycerol-3-phosphate + strcoa -> CoA + 1-octadecanoyl-sn-glycerol 3-phosphate in the cytosol. stearoyl-glycerol-3-phosphate O-acyltransferase (EC 2.3.1.15), no gene assigned.

Flavone and flavonol biosynthesis
- H2O + Luteolin 7-O-[beta-D-glucuronosyl-(1->2)-beta-D-glucuronide]-4'-O-beta-D- glucuronide -> Glucuronate + Luteolin 7-O-beta-D-diglucuronide in the cytosol. beta-D-glucuronoside glucuronosohydrolase (EC 3.2.1.31), no gene assigned.

1,5-anhydrofructose degradation
- NADPH + H+ + 1,5-Anhydro-D-fructose -> NADP + 1,5-Anhydro-D-mannitol in the cytosol. 1,5-anhydro-D-mannitol:NADP+ oxidoreductase (EC 1.1.1.292), no gene assigned.

Retinol metabolism
- NADPH + H+ + Retinal -> NADP + Retinol in the cytosol. retinol: NADP+ oxidoreductase (EC 1.1.1.-, 1.1.1.300), no gene assigned.

Drug metabolism - cytochrome P450
- H2O + Monoethylglycinexylidide <-> H+ + 2,6-DMA + N-Ethylglycine in the cytosol. Monoethylglycinexylidide amidohydrolase (EC 3.1.1.1), no gene assigned.

Phosphonate and phosphinate metabolism
- Acetyl-CoA + Demethylphosphinothricin <-> CoA + N-Adpt in the cytosol. acetyl-CoA:demethylphosphinothricin N-acetyltransferase (EC 2.3.1.-, 2.3.1.183), no gene assigned.

ketogluconate metabolism
- NADP + L-Sorbosonate <-> NADPH + H+ + 2,5-diketo-D-gluconate in the cytosol. 2-dehydro-L-idonate:NADP+ 5-oxidoreductase (EC 1.1.1.274), no gene assigned.

ATP biosynthesis
- ADP [cytosol] + Phosphate [cytosol] + 4 H+ [extracellularC] -> H2O [cytosol] + ATP [cytosol] + 3 H+ [cytosol]. ATP synthase (four protons for one ATP) (periplasm) (EC 3.6.3.14, 7.1.2.2), no gene assigned.

L-leucine degradation I
- ADP + Phosphate + Isovaleryl-CoA -> ATP + CoA + Isovaleric acid in the cytosol. 4-Methyl-2-oxopentanoate:NAD+ oxidoreductase (EC 1.2.1.25), no gene assigned.